Organism: Tardibacter chloracetimidivorans. Proteins placed by automatic annotation (unreviewed entries).

Member: ribonucleoside-diphosphate reductase (EC 1.17.4.1). Genes: BSL82_01565 (A0A1L3ZR93), BSL82_01585 (A0A1L3ZR97)
  a 2'-deoxyribonucleoside 5'-diphosphate + [thioredoxin]-disulfide + H2O = a ribonucleoside 5'-diphosphate + [thioredoxin]-dithiol [RHEA:23252]

Pathway: DNA replication (genetic information processing) in Tardibacter chloracetimidivorans.
